Folate transport and metabolism - Neurospora crassa
KEGG pathway ncr04981
Organism: Neurospora crassa (Eukaryotes > Fungi > Ascomycetes > Sordariomycetes)
The steps and any description are KEGG's general ones. This genome's genes are matched to them by orthology.
Class: Organismal Systems > Digestive system

Genes:
- NCU06353: hypothetical protein [K01934; EC 6.3.3.2]
- NCU03877: C-1-tetrahydrofolate synthase [K00288; EC 1.5.1.5, 3.5.4.9, 6.3.4.3]
- NCU07690: methylenetetrahydrofolate reductase 1 [K25004; EC 1.5.1.53]
- NCU09545: methylenetetrahydrofolate reductase 2 [K25004; EC 1.5.1.53]
- NCU09012: hypothetical protein [K05665; EC 7.6.2.3]
- NCU00290: ABC transporter [K05681]
- NCU02544: ABC transporter [K05681]
- met-6 (NCU00892): methionine-6 [K01930; EC 6.3.2.17]
- NCU00893: folC [K01930; EC 6.3.2.17]
- NCU16651: dihydrofolate reductase [K00287; EC 1.5.1.3]
- for (NCU02274): formate [K00600; EC 2.1.2.1]
- NCU05805: serine hydroxymethyltransferase [K00600; EC 2.1.2.1]
- NCU10053: thymidylate synthase [K00560; EC 2.1.1.45]
- NCU00799: homocysteine S-methyltransferase [K00547; EC 2.1.1.10]
